MapMan bin: RNA biosynthesis > transcriptional regulation > C2C2 transcription factor superfamily > GATA trancription factor families > transcription factor (D-GATA)
Species: Schrenkiella parvula
Database: MapMan bin assignment (PLAZA 5.0)
Identifier: 15.5.1.3.3
Parent bin: RNA biosynthesis > transcriptional regulation > C2C2 transcription factor superfamily > GATA trancription factor families

Genes assigned to this bin (2):
- Sp2g11950
- Sp7g16590
